# Homologous recombination - Vibrio vulnificus 93U204
KEGG pathway vvl03440
Organism: Vibrio vulnificus 93U204 (Prokaryotes > Bacteria > other Gammaproteobacteria > Vibrio)
The steps and any description are KEGG's general ones. This genome's genes are matched to them by orthology.
Class: Genetic Information Processing > Replication and repair

Genes
- VV93_v1c06060: ssDNA exonuclease RecJ [K07462; EC 3.1.-.-]
- VV93_v1c26750: single-stranded DNA-binding protein [K03111]
- recF (VV93_v1c00030): DNA replication and repair protein RecF [K03629]
- recO (VV93_v1c25380): DNA repair protein RecO [K03584]
- recR (VV93_v1c21160): recombination protein RecR [K06187]
- recA (VV93_v1c25160): recombinase A [K03553]
- VV93_v1c01730: DNA polymerase I [K02335; EC 2.7.7.7]
- ruvA (VV93_v1c19950): Holliday junction DNA helicase RuvA [K03550]
- ruvB (VV93_v1c19940): Holliday junction DNA helicase RuvB [K03551; EC 5.6.2.4]
- ruvC (VV93_v1c19970): Holliday junction resolvase [K01159; EC 3.1.21.10]
- VV93_v1c02180: ATP-dependent DNA helicase RecG [K03655; EC 5.6.2.4]
- VV93_v1c23290: ATP-dependent exonuclease V subunit beta [K03582; EC 3.1.11.5]
- recC (VV93_v1c23300): exonuclease V subunit gamma [K03583; EC 3.1.11.5]
- VV93_v1c23280: ATP-dependent exonuclease V subunit alpha [K03581; EC 3.1.11.5]
- dnaE (VV93_v1c22610): DNA polymerase III subunit alpha [K02337; EC 2.7.7.7]
- dnaN (VV93_v1c00020): DNA polymerase III subunit beta [K02338; EC 2.7.7.7]
- dnaX (VV93_v1c21180): DNA polymerase III subunits gamma and tau [K02343; EC 2.7.7.7]
- holA (VV93_v1c08460): DNA polymerase III subunit delta [K02340; EC 2.7.7.7]
- holB (VV93_v1c11980): DNA polymerase III subunit delta' [K02341; EC 2.7.7.7]
- dnaQ (VV93_v1c18660): DNA polymerase III subunit epsilon [K02342; EC 2.7.7.7]
- dnaQ (VV93_v1c22500): DNA polymerase III subunit epsilon [K02342; EC 2.7.7.7]
- dnaQ (VV93_v1c28500): DNA polymerase III subunit epsilon [K02342; EC 2.7.7.7]
- VV93_v1c37910: DNA polymerase III subunit epsilon [K02342; EC 2.7.7.7]
- VV93_v1c43110: DNA polymerase III subunit epsilon [K02342; EC 2.7.7.7]
- polC (VV93_v1c43980): DNA polymerase III subunit alpha [K02342; EC 2.7.7.7]
- holC (VV93_v1c26330): DNA polymerase III subunit chi [K02339; EC 2.7.7.7]
- VV93_v1c24080: DNA polymerase III subunit psi [K02344; EC 2.7.7.7]
- VV93_v1c27400: primosome assembly protein PriA [K04066; EC 5.6.2.4]
- VV93_v1c27120: primosomal replication protein N [K02686]
- VV93_v1c20410: primosomal replication protein N'' [K04067]
